Glutamate metabolism in Acetobacter nitrogenifigens DSM 23921 LMG 23498
Subsystem of EMBL GEMs Acetobacter nitrogenifigens DSM 23921 LMG 23498, a genome-scale metabolic model of Acetobacter nitrogenifigens DSM 23921 LMG 23498. It holds 3 reactions and 4 genes.
The model file names no subsystems; reactions are grouped by the subsystem or pathway that their identifiers have in BiGG, VMH, KEGG or MetaCyc, so a group may be only a fragment of its pathway.

1. Glutamine synthetase, EC 6.3.1.2
   ATP + L-Glutamate + Ammonium → ADP + L-Glutamine + H+ + Phosphate  (cytosol)
   Genes: WP_026397509.1

2. Glutaminase, EC 6.3.5.5
   L-Glutamine + H2O → L-Glutamate + Ammonium  (cytosol)
   Genes: WP_026399075.1

3. Glutamate synthase (NADPH), EC 1.4.1.13
   2-Oxoglutarate + L-Glutamine + H+ + NADPH → 2 L-Glutamate + NADP+  (cytosol)
   Genes: WP_026398669.1 and WP_026398670.1